Arginine and proline metabolism in Providencia burhodogranariea DSM 19968
Subsystem of AGORA2 Providencia burhodogranariea DSM 19968, a genome-scale metabolic model of Providencia burhodogranariea DSM 19968, version 2.01. It holds 29 reactions and 26 genes.
Reactions are grouped by the subsystem they have in other AGORA2 strains.

reaction | equation | compartment | EC | gene rule | PMID
5DOAN: 5-deoxyadenosine nuclosidase | 5-Deoxyadenosine + H2O => 5-deoxyribose + Adenine | cytoplasm | - | - | -
ACGK: acetylglutamate kinase | N-acetyl-L-glutamate(2-) + ATP => N-acetyl-L-gamma-glutamyl phosphate(3-) + ADP | cytoplasm | 2.7.2.8 | OOA_RS17670 | -
ACONMT: Trans-aconitate methyltransferase | trans-Aconitate + S-Adenosyl-L-methionine => E-3-carboxy-2-pentenedioate 6-methyl ester + S-Adenosyl-L-homocysteine | cytoplasm | 2.1.1.144 | OOA_RS08930 | -
ACOTA: acetylornithine transaminase | N(2)-acetyl-L-ornithine + 2-Oxoglutarate <=> 2-acetamido-5-oxopentanoate + L-glutamate | cytoplasm | 2.6.1.11 | OOA_RS14330 | -
GLU5K: glutamate 5-kinase | ATP + L-glutamate => ADP + L-Glutamate 5-phosphate | cytoplasm | 2.7.2.11 | OOA_RS17470 | -
G5SDr: Glutamate-5-semialdehyde dehydrogenase, reversible | L-Glutamate 5-phosphate + H+ + NADPH <=> L-Glutamate 5-semialdehyde + NADP+ + phosphate | cytoplasm | 1.2.1.41 | OOA_RS17475 | -
ADMDC: Adenosylmethionine Decarboxylase | S-Adenosyl-L-methionine + H+ => S-Adenosylmethioninamine + CO2 | cytoplasm | 4.1.1.50 | - | -
ALPHNH: allophanate hydrolase | Allophanate + H2O + 3 H+ => 2 CO2 + 2 Ammonium | cytoplasm | 3.5.1.54 | OOA_RS05445 or (OOA_RS03590 and OOA_RS03590) | -
AMID: amidase | 4-Guanidinobutanamide + H2O => 4-Guanidinobutanoate + Ammonium | cytoplasm | 3.5.1.4 | OOA_RS08900 | -
AMID2: amidase | H2O + 2-Phenylacetamide => Ammonium + phenylacetate | cytoplasm | 3.5.1.4 | OOA_RS08900 | -
AMID4: amidase | Acetamide + H2O => Acetate + Ammonium | cytoplasm | 3.5.1.4 | OOA_RS08900 | -
AMID5: amidase | Acrylamide + H2O => acrylate + Ammonium | cytoplasm | 3.5.1.4 | OOA_RS08900 | -
ARGDC: arginine decarboxylase | L-arginine + H+ => agmatinium(2+) + CO2 | cytoplasm | 4.1.1.19 | OOA_RS14280 or OOA_RS01385 | -
AGMT: agmatinase | agmatinium(2+) + H2O => Putrescine + Urea | cytoplasm | 3.5.3.11 | OOA_RS01390 | -
CBMK: Carbamate kinase | ATP + CO2 + Ammonium => ADP + Carbamoyl phosphate + 2 H+ | cytoplasm | - | OOA_RS15510 | -
EHGLAT: L-Erythro-4-Hydroxyglutamate:2-Oxoglutarate Aminotransferase | 2-Oxoglutarate + erythro-4-hydroxy-L-glutamate(1-) => 4-hydroxy-2-oxoglutarate(2-) + L-glutamate | cytoplasm | 2.6.1.1 | OOA_RS06150 or OOA_RS05920 or OOA_RS09175 or OOA_RS00630 or OOA_RS06060 | -
DDPGA: 2-dehydro-3-deoxy-phosphogluconate aldolase | 4-hydroxy-2-oxoglutarate(2-) <=> glyoxylate + Pyruvate | cytoplasm | 4.1.2.14 | OOA_RS08050 and OOA_RS08050 | -
MTAN: methylthioadenosine nucleosidase | 5-Methylthioadenosine + H2O => 5-Methylthio-D-ribose + Adenine | cytoplasm | 3.2.2.16 | OOA_RS00580 and OOA_RS00580 | -
MTRK: 5-methylthioribose kinase | 5-Methylthio-D-ribose + ATP => 5-Methylthio-5-deoxy-D-ribose 1-phosphate + ADP + H+ | cytoplasm | 2.7.1.100 | OOA_RS05575 | -
MTRI: 5-Methylthioribose-1-Phosphate Isomerase | 5-Methylthio-5-deoxy-D-ribose 1-phosphate <=> 5-Methylthio-5-deoxy-D-ribulose 1-phosphate | cytoplasm | 5.3.1.23 | OOA_RS05580 | -
MDRPD: 5-Methylthio-5-Deoxy-D-Ribulose 1-Phosphate Dehydratase | 5-Methylthio-5-deoxy-D-ribulose 1-phosphate => 2,3-diketo-5-methylthio-1-phosphopentane + H2O | cytoplasm | 4.2.1.109 | OOA_RS05595 | -
P5CRyr: L-ProlineNADP+ 5-oxidoreductase | NADP+ + L-proline <=> 1-Pyrroline-5-carboxylate + 2 H+ + NADPH | cytoplasm | 1.5.1.2 | OOA_RS17305 | -
PRO1x: L-ProlineNAD+ 5-Oxidoreductase | NAD+ + L-proline => 1-Pyrroline-5-carboxylate + 2 H+ + NADH | cytoplasm | 1.5.1.2, 1.5.99.8 | OOA_RS17305 | -
PROD2: Proline Dehydrogenase | FAD + L-proline => 1-Pyrroline-5-carboxylate + FADH2 + H+ | cytoplasm | 1.5.-.-, 1.5.99.8 | OOA_RS08415 | -
PROD3: Proline dehydrogenase (trans-4-Hydroxy-L-proline) | trans-4-hydroxy-L-proline + FAD <=> L-1-Pyrroline-3-hydroxy-5-carboxylate + FADH2 + H+ | cytoplasm | 1.5.99.8 | OOA_RS08415 | -
GSPMDA: Glutathionylspermidine amidase | Glutathionylspermidine + H2O => Reduced glutathione + Spermidine | cytoplasm | 3.5.1.78 | OOA_RS05440 | -
GSPMDS: Glutathionylspermidine synthetase | ATP + Reduced glutathione + Spermidine => ADP + Glutathionylspermidine + H+ + phosphate | cytoplasm | 6.3.1.8 | OOA_RS05440 | -
SPMDAT1: Spermidine acetyltransferase | Acetyl-CoA + Spermidine => N(1)-acetylspermidinium(2+) + CoA + H+ | cytoplasm | 2.3.1.57 | OOA_RS04335 | -
SPMDAT2: Spermidine acetyltransferase (N8) | Acetyl-CoA + Spermidine => CoA + H+ + N(8)-acetylspermidinium(2+) | cytoplasm | 2.3.1.57, 2.6.1.29 | OOA_RS04335 | -